CDK19: predicted functional interactions
Reactome functional interaction network. Organism: Homo sapiens.

CDK19 has a predicted functional interaction (classifier score) with CDK9 (0.92), PPM1G (0.90).